Pathway: capecitabine pharmacodynamics pathway
Species: Rattus rattus
Database: Rat Genome Database Pathway Ontology annotations
Description: The pathway of capecitabine-target interaction and of the biochemical or physiological responses to drug. Capecitabine  is used in the treatment of numerous cancers. Genetic variations can cause differences in the response of the organism to the drug.
Identifier: PW:0002133
Parent terms: is a capecitabine drug pathway
Evidence codes: ISO sequence orthology

Genes annotated directly: ISO from SMPDB (4):
Cda, Slc28a1, Tymp, Tyms
